Methylamine degradation in Olivibacter domesticus

Class: One-carbon metabolism. Proteins placed by automatic annotation (unreviewed entries).

Other members. Genes: SAMN05661044_04580 (A0A1H7WPI6)
